One subsystem of AGORA2 Bacillus velezensis AS433, a genome-scale metabolic model of Bacillus velezensis AS433, version 2.01: 144 reactions and 28 genes (part 1 of 2).

reaction | equation | compartment | EC | gene rule | PMID
2-methylpropionyl-ACPmalonyl-[acyl-carrier-protein] C-acyltransferase (decarboxylating) | 2-methylpropionyl-ACP,isobutyryl-ACP + H+ + Malonyl-[acyl-carrier protein] => 4-methyl-3-oxo-pentanoyl-ACP + acyl carrier protein + CO2 | cytosol | 2.3.1.41 | (Bacillus_velezensis_AS433__.RAST.CDS.1037 or Bacillus_velezensis_AS433__.RAST.CDS.1138) and (Bacillus_velezensis_AS433__.RAST.CDS.578 or Bacillus_velezensis_AS433__.RAST.CDS.1139 or Bacillus_velezensis_AS433__.RAST.CDS.697) | -
4-methyl-3-oxo-pentanoyl-ACPNADP+ oxidoreductase | 4-methyl-3-oxo-pentanoyl-ACP + H+ + NADPH <=> 4-methyl-3-hydroxy-pentanoyl-ACP + NADP+ | cytosol | 1.1.1.100 | Bacillus_velezensis_AS433__.RAST.CDS.2356 or Bacillus_velezensis_AS433__.RAST.CDS.699 or Bacillus_velezensis_AS433__.RAST.CDS.2001 or Bacillus_velezensis_AS433__.RAST.CDS.3700 or Bacillus_velezensis_AS433__.RAST.CDS.3696 or Bacillus_velezensis_AS433__.RAST.CDS.1678 or Bacillus_velezensis_AS433__.RAST.CDS.2823 or Bacillus_velezensis_AS433__.RAST.CDS.3097 | -
3-methylbutanoyl-ACPmalonyl-[acyl-carrier-protein] C-acyltransferase (decarboxylating) | 3-methylbutanoyl-ACP,isovaleryl-ACP + H+ + Malonyl-[acyl-carrier protein] => 5-methyl-3-oxo-hexanoyl-ACP + acyl carrier protein + CO2 | cytosol | 2.3.1.41 | (Bacillus_velezensis_AS433__.RAST.CDS.578 or Bacillus_velezensis_AS433__.RAST.CDS.1139 or Bacillus_velezensis_AS433__.RAST.CDS.697) and (Bacillus_velezensis_AS433__.RAST.CDS.1037 or Bacillus_velezensis_AS433__.RAST.CDS.1138) | -
5-methyl-3-oxo-hexanoyl-ACPNADP+ oxidoreductase | 5-methyl-3-oxo-hexanoyl-ACP + H+ + NADPH <=> 5-methyl-3-hydroxy-hexanoyl-ACP + NADP+ | cytosol | 1.1.1.100 | Bacillus_velezensis_AS433__.RAST.CDS.3700 or Bacillus_velezensis_AS433__.RAST.CDS.2001 or Bacillus_velezensis_AS433__.RAST.CDS.699 or Bacillus_velezensis_AS433__.RAST.CDS.2356 or Bacillus_velezensis_AS433__.RAST.CDS.3097 or Bacillus_velezensis_AS433__.RAST.CDS.2823 or Bacillus_velezensis_AS433__.RAST.CDS.1678 or Bacillus_velezensis_AS433__.RAST.CDS.3696 | -
5-methyl-3-hydroxy-hexanoyl-ACP hydro-lyase | 5-methyl-3-hydroxy-hexanoyl-ACP => 5-methyl-trans-hex-2-enoyl-ACP + H2O | cytosol | 4.2.1.59 | - | -
5mthex2eACP[c][e]:nad[c]P+ oxidoreductase (A-specific) | 5-methyl-trans-hex-2-enoyl-ACP + H+ + NADPH => 5-methyl-hexanoyl-ACP + NADP+ | cytosol | 1.3.1.10 | Bacillus_velezensis_AS433__.RAST.CDS.873 | -
5-methyl-hexanoyl-ACPmalonyl-[acyl-carrier-protein] C-acyltransferase (decarboxylating) | 5-methyl-hexanoyl-ACP + H+ + Malonyl-[acyl-carrier protein] => 7-methyl-3-oxo-octanoyl-ACP + acyl carrier protein + CO2 | cytosol | 2.3.1.41 | (Bacillus_velezensis_AS433__.RAST.CDS.1138 or Bacillus_velezensis_AS433__.RAST.CDS.1037) and (Bacillus_velezensis_AS433__.RAST.CDS.578 or Bacillus_velezensis_AS433__.RAST.CDS.1139 or Bacillus_velezensis_AS433__.RAST.CDS.697) | -
7-methyl-3-oxo-octanoyl-ACPNADP+ oxidoreductase | 7-methyl-3-oxo-octanoyl-ACP + H+ + NADPH <=> 7-methyl-3-hydroxy-octanoyl-ACP + NADP+ | cytosol | 1.1.1.100 | Bacillus_velezensis_AS433__.RAST.CDS.3700 or Bacillus_velezensis_AS433__.RAST.CDS.699 or Bacillus_velezensis_AS433__.RAST.CDS.2356 or Bacillus_velezensis_AS433__.RAST.CDS.2001 or Bacillus_velezensis_AS433__.RAST.CDS.2823 or Bacillus_velezensis_AS433__.RAST.CDS.3097 or Bacillus_velezensis_AS433__.RAST.CDS.3696 or Bacillus_velezensis_AS433__.RAST.CDS.1678 | -
7-methyl-3-hydroxy-octanoyl-ACP hydro-lyase | 7-methyl-3-hydroxy-octanoyl-ACP => 7-methyl-trans-oct-2-enoyl-ACP + H2O | cytosol | 4.2.1.59 | - | -
7mtoct2eACP[c][e]:nad[c]P+ oxidoreductase (A-specific) | 7-methyl-trans-oct-2-enoyl-ACP + H+ + NADPH => 7-methyl-octanoyl-ACP + NADP+ | cytosol | 1.3.1.10 | Bacillus_velezensis_AS433__.RAST.CDS.873 | -
7-methyl-octanoyl-ACPmalonyl-[acyl-carrier-protein] C-acyltransferase (decarboxylating) | 7-methyl-octanoyl-ACP + H+ + Malonyl-[acyl-carrier protein] => 9-methyl-3-oxo-decanoyl-ACP + acyl carrier protein + CO2 | cytosol | 2.3.1.41 | (Bacillus_velezensis_AS433__.RAST.CDS.1138 or Bacillus_velezensis_AS433__.RAST.CDS.1037) and (Bacillus_velezensis_AS433__.RAST.CDS.697 or Bacillus_velezensis_AS433__.RAST.CDS.1139 or Bacillus_velezensis_AS433__.RAST.CDS.578) | -
9-methyl-3-oxo-decanoyl-ACPNADP+ oxidoreductase | 9-methyl-3-oxo-decanoyl-ACP + H+ + NADPH <=> 9-methyl-3-hydroxy-decanoyl-ACP + NADP+ | cytosol | 1.1.1.100 | Bacillus_velezensis_AS433__.RAST.CDS.3097 or Bacillus_velezensis_AS433__.RAST.CDS.2823 or Bacillus_velezensis_AS433__.RAST.CDS.3696 or Bacillus_velezensis_AS433__.RAST.CDS.1678 or Bacillus_velezensis_AS433__.RAST.CDS.3700 or Bacillus_velezensis_AS433__.RAST.CDS.2001 or Bacillus_velezensis_AS433__.RAST.CDS.699 or Bacillus_velezensis_AS433__.RAST.CDS.2356 | -
9-methyl-3-hydroxy-decanoyl-ACP hydro-lyase | 9-methyl-3-hydroxy-decanoyl-ACP => 9-methyl-trans-dec-2-enoyl-ACP + H2O | cytosol | 4.2.1.59 | - | -
9mtdec2eACP[c][e]:nad[c]P+ oxidoreductase (A-specific | 9-methyl-trans-dec-2-enoyl-ACP + H+ + NADPH => 9-methyl-decanoyl-ACP + NADP+ | cytosol | 1.3.1.10 | Bacillus_velezensis_AS433__.RAST.CDS.873 | -
9-methyl-decanoyl-ACPmalonyl-[acyl-carrier-protein] C-acyltransferase (decarboxylating) | 9-methyl-decanoyl-ACP + H+ + Malonyl-[acyl-carrier protein] => 11-methyl-3-oxo-dodecanoyl-ACP + acyl carrier protein + CO2 | cytosol | 2.3.1.41 | (Bacillus_velezensis_AS433__.RAST.CDS.1138 or Bacillus_velezensis_AS433__.RAST.CDS.1037) and (Bacillus_velezensis_AS433__.RAST.CDS.1139 or Bacillus_velezensis_AS433__.RAST.CDS.578 or Bacillus_velezensis_AS433__.RAST.CDS.697) | -
11-methyl-3-oxo-dodecanoyl-ACPNADP+ oxidoreductase | 11-methyl-3-oxo-dodecanoyl-ACP + H+ + NADPH <=> 11-methyl-3-hydroxy-dodecanoyl-ACP + NADP+ | cytosol | 1.1.1.100 | Bacillus_velezensis_AS433__.RAST.CDS.3700 or Bacillus_velezensis_AS433__.RAST.CDS.2356 or Bacillus_velezensis_AS433__.RAST.CDS.699 or Bacillus_velezensis_AS433__.RAST.CDS.2001 or Bacillus_velezensis_AS433__.RAST.CDS.2823 or Bacillus_velezensis_AS433__.RAST.CDS.3097 or Bacillus_velezensis_AS433__.RAST.CDS.3696 or Bacillus_velezensis_AS433__.RAST.CDS.1678 | -
11-methyl-3-hydroxy-dodecanoyl-ACP hydro-lyase | 11-methyl-3-hydroxy-dodecanoyl-ACP => 11-methyl-trans-dodec-2-enoyl-ACP + H2O | cytosol | 4.2.1.59 | - | -
11mtddec2eACP[c][e]:nad[c]P+ oxidoreductase (A-specific) | 11-methyl-trans-dodec-2-enoyl-ACP + H+ + NADPH => 11-methyl-dodecanoyl-ACP + NADP+ | cytosol | 1.3.1.10 | Bacillus_velezensis_AS433__.RAST.CDS.873 | -
11-methyl-dodecanoyl-ACPmalonyl-[acyl-carrier-protein] C-acyltransferase (decarboxylating) | 11-methyl-dodecanoyl-ACP + H+ + Malonyl-[acyl-carrier protein] => 13-methyl-3-oxo-tetra-decanoyl-ACP + acyl carrier protein + CO2 | cytosol | 2.3.1.41 | (Bacillus_velezensis_AS433__.RAST.CDS.1138 or Bacillus_velezensis_AS433__.RAST.CDS.1037) and (Bacillus_velezensis_AS433__.RAST.CDS.697 or Bacillus_velezensis_AS433__.RAST.CDS.1139 or Bacillus_velezensis_AS433__.RAST.CDS.578) | -
13-methyl-3-oxo-tetra-decanoyl-ACPNADP+ oxidoreductase | 13-methyl-3-oxo-tetra-decanoyl-ACP + H+ + NADPH <=> 13-methyl-3-hydroxy-tetra-decanoyl-ACP + NADP+ | cytosol | 1.1.1.100 | Bacillus_velezensis_AS433__.RAST.CDS.2001 or Bacillus_velezensis_AS433__.RAST.CDS.2356 or Bacillus_velezensis_AS433__.RAST.CDS.699 or Bacillus_velezensis_AS433__.RAST.CDS.3700 or Bacillus_velezensis_AS433__.RAST.CDS.1678 or Bacillus_velezensis_AS433__.RAST.CDS.3696 or Bacillus_velezensis_AS433__.RAST.CDS.3097 or Bacillus_velezensis_AS433__.RAST.CDS.2823 | -
13-methyl-3-hydroxy-tetra-decanoyl-ACP hydro-lyase | 13-methyl-3-hydroxy-tetra-decanoyl-ACP => 13-methyl-trans-tetra-dec-2-enoyl-ACP + H2O | cytosol | 4.2.1.59 | - | -
13mtmrs2eACP[c][e]:nad[c]P+ oxidoreductase (A-specific) | 13-methyl-trans-tetra-dec-2-enoyl-ACP + H+ + NADPH => 13-methyl-tetra-decanoyl-ACP + NADP+ | cytosol | 1.3.1.10 | Bacillus_velezensis_AS433__.RAST.CDS.873 | -
13-methyl-tetra-decanoyl-ACPmalonyl-[acyl-carrier-protein] C-acyltransferase (decarboxylating) | 13-methyl-tetra-decanoyl-ACP + H+ + Malonyl-[acyl-carrier protein] => 15-methyl-3-oxo-hexa-decanoyl-ACP + acyl carrier protein + CO2 | cytosol | 2.3.1.41 | (Bacillus_velezensis_AS433__.RAST.CDS.697 or Bacillus_velezensis_AS433__.RAST.CDS.1139 or Bacillus_velezensis_AS433__.RAST.CDS.578) and (Bacillus_velezensis_AS433__.RAST.CDS.1037 or Bacillus_velezensis_AS433__.RAST.CDS.1138) | -
15-methyl-3-oxo-hexa-decanoyl-ACPNADP+ oxidoreductase | 15-methyl-3-oxo-hexa-decanoyl-ACP + H+ + NADPH <=> 15-methyl-3-hydroxy-hexa-decanoyl-ACP + NADP+ | cytosol | 1.1.1.100 | Bacillus_velezensis_AS433__.RAST.CDS.3700 or Bacillus_velezensis_AS433__.RAST.CDS.2356 or Bacillus_velezensis_AS433__.RAST.CDS.699 or Bacillus_velezensis_AS433__.RAST.CDS.2001 or Bacillus_velezensis_AS433__.RAST.CDS.2823 or Bacillus_velezensis_AS433__.RAST.CDS.3097 or Bacillus_velezensis_AS433__.RAST.CDS.3696 or Bacillus_velezensis_AS433__.RAST.CDS.1678 | -
15-methyl-3-hydroxy-hexa-decanoyl-ACP hydro-lyase | 15-methyl-3-hydroxy-hexa-decanoyl-ACP => 15-methyl-trans-hexa-dec-2-enoyl-ACP + H2O | cytosol | 4.2.1.59 | - | -
15mtpalm2eACP[c][e]:nad[c]P+ oxidoreductase (A-specific) | 15-methyl-trans-hexa-dec-2-enoyl-ACP + H+ + NADPH => 15-methyl-hexa-decanoyl-ACP + NADP+ | cytosol | 1.3.1.10 | Bacillus_velezensis_AS433__.RAST.CDS.873 | -
15-methyl-trans-hexa-dec-2-enoyl-ACPNAD+ oxidoreductase (A-specific) | 15-methyl-trans-hexa-dec-2-enoyl-ACP + H+ + NADH => 15-methyl-hexa-decanoyl-ACP + NAD+ | cytosol | 1.3.1.9 | Bacillus_velezensis_AS433__.RAST.CDS.1179 | -
13-methyl-trans-tetra-dec-2-enoyl-ACPNAD+ oxidoreductase (A-specific) | 13-methyl-trans-tetra-dec-2-enoyl-ACP + H+ + NADH => 13-methyl-tetra-decanoyl-ACP + NAD+ | cytosol | 1.3.1.9 | Bacillus_velezensis_AS433__.RAST.CDS.1179 | -
11-methyl-trans-dodec-2-enoyl-ACPNAD+ oxidoreductase (A-specific) | 11-methyl-trans-dodec-2-enoyl-ACP + H+ + NADH => 11-methyl-dodecanoyl-ACP + NAD+ | cytosol | 1.3.1.9 | Bacillus_velezensis_AS433__.RAST.CDS.1179 | -
9-methyl-trans-dec-2-enoyl-ACPNAD+ oxidoreductase (A-specific) | 9-methyl-trans-dec-2-enoyl-ACP + H+ + NADH => 9-methyl-decanoyl-ACP + NAD+ | cytosol | 1.3.1.9 | Bacillus_velezensis_AS433__.RAST.CDS.1179 | -
7-methyl-trans-oct-2-enoyl-ACPNAD+ oxidoreductase (A-specific) | 7-methyl-trans-oct-2-enoyl-ACP + H+ + NADH => 7-methyl-octanoyl-ACP + NAD+ | cytosol | 1.3.1.9 | Bacillus_velezensis_AS433__.RAST.CDS.1179 | -
5-methyl-trans-hex-2-enoyl-ACPNAD+ oxidoreductase (A-specific) | 5-methyl-trans-hex-2-enoyl-ACP + H+ + NADH => 5-methyl-hexanoyl-ACP + NAD+ | cytosol | 1.3.1.9 | Bacillus_velezensis_AS433__.RAST.CDS.1179 | -
4-methyl-3-oxo-hexanoyl-ACPmalonyl-[acyl-carrier-protein] C-acyltransferase (decarboxylating) | 2-methylbutanoyl-ACP,2-methylbutyryl-ACP + H+ + Malonyl-[acyl-carrier protein] => 4-methyl-3-oxo-hexanoyl-ACP + acyl carrier protein + CO2 | cytosol | 2.3.1.41 | (Bacillus_velezensis_AS433__.RAST.CDS.1037 or Bacillus_velezensis_AS433__.RAST.CDS.1138) and (Bacillus_velezensis_AS433__.RAST.CDS.697 or Bacillus_velezensis_AS433__.RAST.CDS.578 or Bacillus_velezensis_AS433__.RAST.CDS.1139) | -
4-methyl-3-oxo-hexanoyl-ACPNADP+ oxidoreductase | 4-methyl-3-oxo-hexanoyl-ACP + H+ + NADPH <=> 4-methyl-3-hydroxy-hexanoyl-ACP + NADP+ | cytosol | 1.1.1.100 | Bacillus_velezensis_AS433__.RAST.CDS.1678 or Bacillus_velezensis_AS433__.RAST.CDS.3696 or Bacillus_velezensis_AS433__.RAST.CDS.2823 or Bacillus_velezensis_AS433__.RAST.CDS.3097 or Bacillus_velezensis_AS433__.RAST.CDS.2356 or Bacillus_velezensis_AS433__.RAST.CDS.699 or Bacillus_velezensis_AS433__.RAST.CDS.2001 or Bacillus_velezensis_AS433__.RAST.CDS.3700 | -
4-methyl-3-hydroxy-hexanoyl-ACP hydro-lyase | 4-methyl-3-hydroxy-hexanoyl-ACP => 4-methyl-trans-hex-2-enoyl-ACP + H2O | cytosol | 4.2.1.59 | - | -
4mthex2eACP[c][e]:nad[c]P+ oxidoreductase (A-specific) | 4-methyl-trans-hex-2-enoyl-ACP + H+ + NADPH => 4-methyl-hexanoyl-ACP + NADP+ | cytosol | 1.3.1.10 | Bacillus_velezensis_AS433__.RAST.CDS.873 | -
4-methyl-hexanoyl-ACPmalonyl-[acyl-carrier-protein] C-acyltransferase (decarboxylating) | 4-methyl-hexanoyl-ACP + H+ + Malonyl-[acyl-carrier protein] => 6-methyl-3-oxo-octanoyl-ACP + acyl carrier protein + CO2 | cytosol | 2.3.1.41 | (Bacillus_velezensis_AS433__.RAST.CDS.578 or Bacillus_velezensis_AS433__.RAST.CDS.1139 or Bacillus_velezensis_AS433__.RAST.CDS.697) and (Bacillus_velezensis_AS433__.RAST.CDS.1037 or Bacillus_velezensis_AS433__.RAST.CDS.1138) | -
6-methyl-3-oxo-octanoyl-ACPNADP+ oxidoreductase | 6-methyl-3-oxo-octanoyl-ACP + H+ + NADPH <=> 6-methyl-3-hydroxy-octanoyl-ACP + NADP+ | cytosol | 1.1.1.100 | Bacillus_velezensis_AS433__.RAST.CDS.3696 or Bacillus_velezensis_AS433__.RAST.CDS.1678 or Bacillus_velezensis_AS433__.RAST.CDS.2823 or Bacillus_velezensis_AS433__.RAST.CDS.3097 or Bacillus_velezensis_AS433__.RAST.CDS.2356 or Bacillus_velezensis_AS433__.RAST.CDS.699 or Bacillus_velezensis_AS433__.RAST.CDS.2001 or Bacillus_velezensis_AS433__.RAST.CDS.3700 | -
6-methyl-3-hydroxy-octanoyl-ACP hydro-lyase | 6-methyl-3-hydroxy-octanoyl-ACP => 6-methyl-trans-oct-2-enoyl-ACP + H2O | cytosol | 4.2.1.59 | - | -
6mtoct2eACP[c][e]:nad[c]P+ oxidoreductase (A-specific) | 6-methyl-trans-oct-2-enoyl-ACP + H+ + NADPH => 6-methyl-octanoyl-ACP + NADP+ | cytosol | 1.3.1.10 | Bacillus_velezensis_AS433__.RAST.CDS.873 | -
6-methyl-octanoyl-ACPmalonyl-[acyl-carrier-protein] C-acyltransferase (decarboxylating) | 6-methyl-octanoyl-ACP + H+ + Malonyl-[acyl-carrier protein] => 8-methyl-3-oxo-decanoyl-ACP + acyl carrier protein + CO2 | cytosol | 2.3.1.41 | (Bacillus_velezensis_AS433__.RAST.CDS.578 or Bacillus_velezensis_AS433__.RAST.CDS.1139 or Bacillus_velezensis_AS433__.RAST.CDS.697) and (Bacillus_velezensis_AS433__.RAST.CDS.1037 or Bacillus_velezensis_AS433__.RAST.CDS.1138) | -
8-methyl-3-oxo-decanoyl-ACPNADP+ oxidoreductase | 8-methyl-3-oxo-decanoyl-ACP + H+ + NADPH <=> 8-methyl-3-hydroxy-decanoyl-ACP + NADP+ | cytosol | 1.1.1.100 | Bacillus_velezensis_AS433__.RAST.CDS.3696 or Bacillus_velezensis_AS433__.RAST.CDS.1678 or Bacillus_velezensis_AS433__.RAST.CDS.3097 or Bacillus_velezensis_AS433__.RAST.CDS.2823 or Bacillus_velezensis_AS433__.RAST.CDS.2001 or Bacillus_velezensis_AS433__.RAST.CDS.2356 or Bacillus_velezensis_AS433__.RAST.CDS.699 or Bacillus_velezensis_AS433__.RAST.CDS.3700 | -
8-methyl-3-hydroxy-decanoyl-ACP hydro-lyase | 8-methyl-3-hydroxy-decanoyl-ACP => 8-methyl-trans-dec-2-enoyl-ACP + H2O | cytosol | 4.2.1.59 | - | -
8mtdec2eACP[c][e]:nad[c]P+ oxidoreductase (A-specific) | 8-methyl-trans-dec-2-enoyl-ACP + H+ + NADPH => 8-methyl-decanoyl-ACP + NADP+ | cytosol | 1.3.1.10 | Bacillus_velezensis_AS433__.RAST.CDS.873 | -
8-methyl-decanoyl-ACPmalonyl-[acyl-carrier-protein] C-acyltransferase (decarboxylating) | 8-methyl-decanoyl-ACP + H+ + Malonyl-[acyl-carrier protein] => 10-methyl-3-oxo-dodecanoyl-ACP + acyl carrier protein + CO2 | cytosol | 2.3.1.41 | (Bacillus_velezensis_AS433__.RAST.CDS.1139 or Bacillus_velezensis_AS433__.RAST.CDS.578 or Bacillus_velezensis_AS433__.RAST.CDS.697) and (Bacillus_velezensis_AS433__.RAST.CDS.1138 or Bacillus_velezensis_AS433__.RAST.CDS.1037) | -
10-methyl-3-oxo-dodecanoyl-ACPNADP+ oxidoreductase | 10-methyl-3-oxo-dodecanoyl-ACP + H+ + NADPH <=> 10-methyl-3-hydroxy-dodecanoyl-ACP + NADP+ | cytosol | 1.1.1.100 | Bacillus_velezensis_AS433__.RAST.CDS.3097 or Bacillus_velezensis_AS433__.RAST.CDS.2823 or Bacillus_velezensis_AS433__.RAST.CDS.1678 or Bacillus_velezensis_AS433__.RAST.CDS.3696 or Bacillus_velezensis_AS433__.RAST.CDS.3700 or Bacillus_velezensis_AS433__.RAST.CDS.2001 or Bacillus_velezensis_AS433__.RAST.CDS.2356 or Bacillus_velezensis_AS433__.RAST.CDS.699 | -
10-methyl-3-hydroxy-dodecanoyl-ACP hydro-lyase | 10-methyl-3-hydroxy-dodecanoyl-ACP => 10-methyl-trans-dodec-2-enoyl-ACP + H2O | cytosol | 4.2.1.59 | - | -
10mtddec2eACP[c][e]:nad[c]P+ oxidoreductase (A-specific) | 10-methyl-trans-dodec-2-enoyl-ACP + H+ + NADPH => 10-methyl-dodecanoyl-ACP + NADP+ | cytosol | 1.3.1.10 | Bacillus_velezensis_AS433__.RAST.CDS.873 | -
10-methyl-dodecanoyl-ACPmalonyl-[acyl-carrier-protein] C-acyltransferase (decarboxylating) | 10-methyl-dodecanoyl-ACP + H+ + Malonyl-[acyl-carrier protein] => 12-methyl-3-oxo-tetra-decanoyl-ACP + acyl carrier protein + CO2 | cytosol | 2.3.1.41 | (Bacillus_velezensis_AS433__.RAST.CDS.697 or Bacillus_velezensis_AS433__.RAST.CDS.1139 or Bacillus_velezensis_AS433__.RAST.CDS.578) and (Bacillus_velezensis_AS433__.RAST.CDS.1138 or Bacillus_velezensis_AS433__.RAST.CDS.1037) | -
12-methyl-3-oxo-tetra-decanoyl-ACPNADP+ oxidoreductase | 12-methyl-3-oxo-tetra-decanoyl-ACP + H+ + NADPH <=> 12-methyl-3-hydroxy-tetra-decanoyl-ACP + NADP+ | cytosol | 1.1.1.100 | Bacillus_velezensis_AS433__.RAST.CDS.1678 or Bacillus_velezensis_AS433__.RAST.CDS.3696 or Bacillus_velezensis_AS433__.RAST.CDS.2823 or Bacillus_velezensis_AS433__.RAST.CDS.3097 or Bacillus_velezensis_AS433__.RAST.CDS.699 or Bacillus_velezensis_AS433__.RAST.CDS.2356 or Bacillus_velezensis_AS433__.RAST.CDS.2001 or Bacillus_velezensis_AS433__.RAST.CDS.3700 | -
12-methyl-3-hydroxy-tetra-decanoyl-ACP hydro-lyase | 12-methyl-3-hydroxy-tetra-decanoyl-ACP => 12-methyl-trans-tetra-dec-2-enoyl-ACP + H2O | cytosol | 4.2.1.59 | - | -
12mtmrs2eACP[c][e]:nad[c]P+ oxidoreductase (A-specific) | 12-methyl-trans-tetra-dec-2-enoyl-ACP + H+ + NADPH => 12-methyl-tetra-decanoyl-ACP + NADP+ | cytosol | 1.3.1.10 | Bacillus_velezensis_AS433__.RAST.CDS.873 | -
12-methyl-tetra-decanoyl-ACPmalonyl-[acyl-carrier-protein] C-acyltransferase (decarboxylating) | 12-methyl-tetra-decanoyl-ACP + H+ + Malonyl-[acyl-carrier protein] => 14-methyl-3-oxo-hexa-decanoyl-ACP + acyl carrier protein + CO2 | cytosol | 2.3.1.41 | (Bacillus_velezensis_AS433__.RAST.CDS.1138 or Bacillus_velezensis_AS433__.RAST.CDS.1037) and (Bacillus_velezensis_AS433__.RAST.CDS.1139 or Bacillus_velezensis_AS433__.RAST.CDS.578 or Bacillus_velezensis_AS433__.RAST.CDS.697) | -
14-methyl-3-oxo-hexa-decanoyl-ACPNADP+ oxidoreductase | 14-methyl-3-oxo-hexa-decanoyl-ACP + H+ + NADPH <=> 14-methyl-3-hydroxy-hexa-decanoyl-ACP + NADP+ | cytosol | 1.1.1.100 | Bacillus_velezensis_AS433__.RAST.CDS.3696 or Bacillus_velezensis_AS433__.RAST.CDS.1678 or Bacillus_velezensis_AS433__.RAST.CDS.2823 or Bacillus_velezensis_AS433__.RAST.CDS.3097 or Bacillus_velezensis_AS433__.RAST.CDS.2356 or Bacillus_velezensis_AS433__.RAST.CDS.699 or Bacillus_velezensis_AS433__.RAST.CDS.2001 or Bacillus_velezensis_AS433__.RAST.CDS.3700 | -
14-methyl-3-hydroxy-hexa-decanoyl-ACP hydro-lyase | 14-methyl-3-hydroxy-hexa-decanoyl-ACP => 14-methyl-trans-hexa-dec-2-enoyl-ACP + H2O | cytosol | 4.2.1.59 | - | -
14mtpalm2eACP[c][e]:nad[c]P+ oxidoreductase (A-specific) | 14-methyl-trans-hexa-dec-2-enoyl-ACP + H+ + NADPH => 14-methyl-hexa-decanoyl-ACP + NADP+ | cytosol | 1.3.1.10 | Bacillus_velezensis_AS433__.RAST.CDS.873 | -
14-methyl-trans-hexa-dec-2-enoyl-ACPNAD+ oxidoreductase (A-specific) | 14-methyl-trans-hexa-dec-2-enoyl-ACP + H+ + NADH => 14-methyl-hexa-decanoyl-ACP + NAD+ | cytosol | 1.3.1.9 | Bacillus_velezensis_AS433__.RAST.CDS.1179 | -
12-methyl-trans-tetra-dec-2-enoyl-ACPNAD+ oxidoreductase (A-specific) | 12-methyl-trans-tetra-dec-2-enoyl-ACP + H+ + NADH => 12-methyl-tetra-decanoyl-ACP + NAD+ | cytosol | 1.3.1.9 | Bacillus_velezensis_AS433__.RAST.CDS.1179 | -
10-methyl-trans-dodec-2-enoyl-ACPNAD+ oxidoreductase (A-specific) | 10-methyl-trans-dodec-2-enoyl-ACP + H+ + NADH => 10-methyl-dodecanoyl-ACP + NAD+ | cytosol | 1.3.1.9 | Bacillus_velezensis_AS433__.RAST.CDS.1179 | -
8-methyl-trans-dec-2-enoyl-ACPNAD+ oxidoreductase (A-specific) | 8-methyl-trans-dec-2-enoyl-ACP + H+ + NADH => 8-methyl-decanoyl-ACP + NAD+ | cytosol | 1.3.1.9 | Bacillus_velezensis_AS433__.RAST.CDS.1179 | -
6-methyl-trans-oct-2-enoyl-ACPNAD+ oxidoreductase (A-specific) | 6-methyl-trans-oct-2-enoyl-ACP + H+ + NADH => 6-methyl-octanoyl-ACP + NAD+ | cytosol | 1.3.1.9 | Bacillus_velezensis_AS433__.RAST.CDS.1179 | -
4-methyl-trans-hex-2-enoyl-ACPNAD+ oxidoreductase (A-specific) | 4-methyl-trans-hex-2-enoyl-ACP + H+ + NADH => 4-methyl-hexanoyl-ACP + NAD+ | cytosol | 1.3.1.9 | Bacillus_velezensis_AS433__.RAST.CDS.1179 | -
enoyl-[acyl-carrier-protein] reductase (NADH) (n-C10:0) | H+ + NADH + trans-Dec-2-enoyl-[acyl-carrier protein] => Decanoyl-ACP (n-C10:0ACP) + NAD+ | cytosol | 1.3.1.9 | Bacillus_velezensis_AS433__.RAST.CDS.1179 | -
3-oxoacyl-[acyl-carrier-protein] synthase (n-C12:0) | Decanoyl-ACP (n-C10:0ACP) + H+ + Malonyl-[acyl-carrier protein] => 3-Oxododecanoyl-[acyl-carrier protein] + acyl carrier protein + CO2 | cytosol | 2.3.1.41 | (Bacillus_velezensis_AS433__.RAST.CDS.1138 or Bacillus_velezensis_AS433__.RAST.CDS.1037) and (Bacillus_velezensis_AS433__.RAST.CDS.1139 or Bacillus_velezensis_AS433__.RAST.CDS.578 or Bacillus_velezensis_AS433__.RAST.CDS.697) | -
3-oxoacyl-[acyl-carrier-protein] reductase (n-C12:0) | 3-Oxododecanoyl-[acyl-carrier protein] + H+ + NADPH <=> (R)-3-Hydroxydodecanoyl-[acyl-carrier protein] + NADP+ | cytosol | 1.1.1.100 | Bacillus_velezensis_AS433__.RAST.CDS.2356 or Bacillus_velezensis_AS433__.RAST.CDS.699 or Bacillus_velezensis_AS433__.RAST.CDS.2001 or Bacillus_velezensis_AS433__.RAST.CDS.3700 or Bacillus_velezensis_AS433__.RAST.CDS.1678 or Bacillus_velezensis_AS433__.RAST.CDS.3696 or Bacillus_velezensis_AS433__.RAST.CDS.2823 or Bacillus_velezensis_AS433__.RAST.CDS.3097 | -
enoyl-[acyl-carrier-protein] reductase (NADPH) (n-C10:0) | H+ + NADPH + trans-Dec-2-enoyl-[acyl-carrier protein] => Decanoyl-ACP (n-C10:0ACP) + NADP+ | cytosol | 1.3.1.10 | Bacillus_velezensis_AS433__.RAST.CDS.873 | -
10mtundec2eACP[c][e]:nad[c]P+ oxidoreductase (A-specific) | 10-methyl-trans-undec-2-enoyl-ACP + H+ + NADPH => 10-methyl-undecanoyl-ACP + NADP+ | cytosol | 1.3.1.10 | Bacillus_velezensis_AS433__.RAST.CDS.873 | -
10-methyl-undecanoyl-ACPmalonyl-[acyl-carrier-protein] C-acyltransferase (decarboxylating) | 10-methyl-undecanoyl-ACP + H+ + Malonyl-[acyl-carrier protein] => 12-methyl-3-oxo-tridecanoyl-ACP + acyl carrier protein + CO2 | cytosol | 2.3.1.41 | (Bacillus_velezensis_AS433__.RAST.CDS.1037 or Bacillus_velezensis_AS433__.RAST.CDS.1138) and (Bacillus_velezensis_AS433__.RAST.CDS.697 or Bacillus_velezensis_AS433__.RAST.CDS.578 or Bacillus_velezensis_AS433__.RAST.CDS.1139) | -
12-methyl-3-oxo-tridecanoyl-ACPNADP+ oxidoreductase | 12-methyl-3-oxo-tridecanoyl-ACP + H+ + NADPH <=> 12-methyl-3-hydroxy-tridecanoyl-ACP + NADP+ | cytosol | 1.1.1.100 | Bacillus_velezensis_AS433__.RAST.CDS.2001 or Bacillus_velezensis_AS433__.RAST.CDS.2356 or Bacillus_velezensis_AS433__.RAST.CDS.699 or Bacillus_velezensis_AS433__.RAST.CDS.3700 or Bacillus_velezensis_AS433__.RAST.CDS.3696 or Bacillus_velezensis_AS433__.RAST.CDS.1678 or Bacillus_velezensis_AS433__.RAST.CDS.3097 or Bacillus_velezensis_AS433__.RAST.CDS.2823 | -
10-methyl-trans-undec-2-enoyl-ACPNAD+ oxidoreductase (A-specific) | 10-methyl-trans-undec-2-enoyl-ACP + H+ + NADH => 10-methyl-undecanoyl-ACP + NAD+ | cytosol | 1.3.1.9 | Bacillus_velezensis_AS433__.RAST.CDS.1179 | -
enoyl-[acyl-carrier-protein] reductase (NADH) (n-C12:0) | H+ + NADH + trans-Dodec-2-enoyl-[acyl-carrier protein] => Dodecanoyl-ACP (n-C12:0ACP) + NAD+ | cytosol | 1.3.1.9 | Bacillus_velezensis_AS433__.RAST.CDS.1179 | -
3-oxoacyl-[acyl-carrier-protein] synthase (n-C14:0) | Dodecanoyl-ACP (n-C12:0ACP) + H+ + Malonyl-[acyl-carrier protein] => 3-Oxotetradecanoyl-[acyl-carrier protein] + acyl carrier protein + CO2 | cytosol | 2.3.1.41 | (Bacillus_velezensis_AS433__.RAST.CDS.1037 or Bacillus_velezensis_AS433__.RAST.CDS.1138) and (Bacillus_velezensis_AS433__.RAST.CDS.578 or Bacillus_velezensis_AS433__.RAST.CDS.1139 or Bacillus_velezensis_AS433__.RAST.CDS.697) | -
3-oxoacyl-[acyl-carrier-protein] reductase (n-C14:0) | 3-Oxotetradecanoyl-[acyl-carrier protein] + H+ + NADPH <=> (R)-3-Hydroxytetradecanoyl-[acyl-carrier protein] + NADP+ | cytosol | 1.1.1.100 | Bacillus_velezensis_AS433__.RAST.CDS.1678 or Bacillus_velezensis_AS433__.RAST.CDS.3696 or Bacillus_velezensis_AS433__.RAST.CDS.2823 or Bacillus_velezensis_AS433__.RAST.CDS.3097 or Bacillus_velezensis_AS433__.RAST.CDS.699 or Bacillus_velezensis_AS433__.RAST.CDS.2356 or Bacillus_velezensis_AS433__.RAST.CDS.2001 or Bacillus_velezensis_AS433__.RAST.CDS.3700 | -
enoyl-[acyl-carrier-protein] reductase (NADPH) (n-C12:0) | H+ + NADPH + trans-Dodec-2-enoyl-[acyl-carrier protein] => Dodecanoyl-ACP (n-C12:0ACP) + NADP+ | cytosol | 1.3.1.10 | Bacillus_velezensis_AS433__.RAST.CDS.873 | -
12mttritec2eACP[c][e]:nad[c]P+ oxidoreductase (A-specific) | 12-methyl-trans-tridec-2-enoyl-ACP + H+ + NADPH => 12-methyl-tridecanoyl-ACP + NADP+ | cytosol | 1.3.1.10 | Bacillus_velezensis_AS433__.RAST.CDS.873 | -
12-methyl-tridecanoyl-ACPmalonyl-[acyl-carrier-protein] C-acyltransferase (decarboxylating) | 12-methyl-tridecanoyl-ACP + H+ + Malonyl-[acyl-carrier protein] => 14-methyl-3-oxo-pentadecanoyl-ACP + acyl carrier protein + CO2 | cytosol | 2.3.1.41 | (Bacillus_velezensis_AS433__.RAST.CDS.1037 or Bacillus_velezensis_AS433__.RAST.CDS.1138) and (Bacillus_velezensis_AS433__.RAST.CDS.1139 or Bacillus_velezensis_AS433__.RAST.CDS.578 or Bacillus_velezensis_AS433__.RAST.CDS.697) | -

Subsystem: Fatty acid synthesis